Organism: Brassica rapa
Source: MapMan bin assignment (PLAZA 5.0)

Genes assigned to this bin (2):
- BraSC48t46255Z
- BraSC77t46664Z

MapMan bin: Cellular respiration > oxidative phosphorylation > NADH dehydrogenase complex > module P (proton translocation) > component ND3/NQO7
Identifier: 2.4.1.3.3
Parent bin: Cellular respiration > oxidative phosphorylation > NADH dehydrogenase complex > module P (proton translocation)
